Target: A0A8I6A2X3
Organism: Rattus norvegicus (translated from human by orthology)
Evidence: text mining, prediction, high-throughput screens or automatic expansion of pathway diagrams; not curated as such by hand
Identifier: A0A8I6A2X3

Text-mined or predicted regulation:
1. Transcription factors without a cited paper, each regulates transcription of A0A8I6A2X3: A0A8I5ZJF5, A0A8I6AMA1, A6HRJ3, A6I0N3, A6K4S7, A6KCI3, Atf7, Bhlhe40, Cebpd, E2f6, Etv4, Fli1, Gata6, Grhl2, Hbp1, Hsf1, Jund, Kdm5b, Klf1, Klf5, Lyl1, Maf, Max, Maz, Mbd3, Mnt, Mxi1, Myc, Mynn, Neurod1, Nfe2, Nfe2l2, Nfya, Nr2f2, Nrf1, Smad1, Sox9, Sp1, Srebf1, Srebf2, Tbp, Tcf12, Tfdp1, Tp63, Twist1, Yy1, Zbtb7a, Zc3h8, Zeb1, Zeb2, Zkscan1, Znf24, Znf750 [ReMap, DoRothEA confidence D]; A0A8I5ZMQ8, Esr1 [ENCODE-proximal, PAZAR, ReMap, DoRothEA confidence B]; A6KC47, E2f4, Hnf4a, Tfap2c, Zfp263 [PAZAR, ReMap, DoRothEA confidence B]; Atf3, Nr2f6, Rara [JASPAR, ReMap, DoRothEA confidence C]; Egr1, Ets1, Fos, Foxa1, Gata2, Gata3, Mitf, Spi1, Tal1 [PAZAR, DoRothEA confidence D]; Esrra, Hnf4g [HOCOMOCO, JASPAR, ReMap, DoRothEA confidence C]; Foxp1 [HOCOMOCO, PAZAR, DoRothEA confidence C]; Nr2f1 [HOCOMOCO, ReMap, DoRothEA confidence C]